Chorismate biosynthesis in Taibaiella chishuiensis

Class: Metabolic intermediate biosynthesis. Proteins placed by automatic annotation (unreviewed entries).

Sub-pathway: chorismate from D-erythrose 4-phosphate and phosphoenolpyruvate
Step 3 of 7: 3-dehydroquinate dehydratase (EC 4.2.1.10). Genes: aroQ (B0I18_1203, A0A2P8CNP0)
  3-dehydroquinate = 3-dehydroshikimate + H2O [RHEA:21096]
Step 5 of 7: shikimate kinase (EC 2.7.1.71). Genes: aroK (B0I18_11390, A0A2P8CVS8)
  shikimate + ATP = 3-phosphoshikimate + ADP + H(+) [RHEA:13121]
Step 6 of 7: 3-phosphoshikimate 1-carboxyvinyltransferase (EC 2.5.1.19). Genes: aroA (B0I18_103142, A0A2P8D5R2)
  3-phosphoshikimate + phosphoenolpyruvate = 5-O-(1-carboxyvinyl)-3-phosphoshikimate + phosphate [RHEA:21256]
Step 7 of 7: chorismate synthase (EC 4.2.3.5). Genes: aroC (B0I18_103143, A0A2P8D5R9)
  5-O-(1-carboxyvinyl)-3-phosphoshikimate = chorismate + phosphate [RHEA:21020]
